# DNA damage response > nucleotide excision repair (NER) > transcription-coupled nucleotide excision repair (TC-NER) > DNA repair factor (UVSSA)

Organism: Beta vulgaris
Source: MapMan bin assignment (PLAZA 5.0)

Genes assigned to this bin (1):
- EL10Ac1g00261

Identifier: 14.6.2.4
Parent bin: DNA damage response > nucleotide excision repair (NER) > transcription-coupled nucleotide excision repair (TC-NER)
